Organism: Aquilegia oxysepala
Source: MapMan bin assignment (PLAZA 5.0)

Genes assigned to this bin (2):
- Aqoxy2G03535
- Aqoxy3G03093

MapMan bin: Protein homeostasis > protein quality control > ER Quality Control (ERQC) machinery > calnexin/calreticulin chaperone system > alpha-1,2 exomannosidase (MNL)
Identifier: 19.1.1.1.4
Parent bin: Protein homeostasis > protein quality control > ER Quality Control (ERQC) machinery > calnexin/calreticulin chaperone system
